Lysine biosynthesis - Algoriphagus sp. NBT04N3
KEGG pathway algo00300
Organism: Algoriphagus sp. NBT04N3 (Prokaryotes > Bacteria > Bacteroidota > Algoriphagus)
Projected from a reference pathway through KEGG orthologs, so not all of it need apply to this organism.
Class: Metabolism > Amino acid metabolism

## Lysine biosynthesis, DAP aminotransferase pathway, aspartate => lysine (module M00527, complete in this genome)
Step 1: L-Aspartate => 4-Phospho-L-aspartate. ATP + L-Aspartate <=> ADP + 4-Phospho-L-aspartate (R00480, EC 2.7.2.4). Catalysed by aspartate kinase: GYM62_18340, GYM62_20510; bifunctional aspartokinase / homoserine dehydrogenase 1: thrA (GYM62_20440).
Step 2: 4-Phospho-L-aspartate => L-Aspartate 4-semialdehyde. L-Aspartate 4-semialdehyde + Orthophosphate + NADP+ <=> 4-Phospho-L-aspartate + NADPH + H+ (R02291, EC 1.2.1.11). Catalysed by aspartate-semialdehyde dehydrogenase: GYM62_15280.
Step 3: L-Aspartate 4-semialdehyde => (2S,4S)-4-Hydroxy-2,3,4,5-tetrahydrodipicolinate. L-Aspartate 4-semialdehyde + Pyruvate <=> (2S,4S)-4-Hydroxy-2,3,4,5-tetrahydrodipicolinate + H2O (R10147, EC 4.3.3.7). Catalysed by 4-hydroxy-tetrahydrodipicolinate synthase: GYM62_10055.
Step 4: (2S,4S)-4-Hydroxy-2,3,4,5-tetrahydrodipicolinate => 2,3,4,5-Tetrahydrodipicolinate. 2,3,4,5-Tetrahydrodipicolinate + NAD+ + H2O <=> (2S,4S)-4-Hydroxy-2,3,4,5-tetrahydrodipicolinate + NADH + H+ (R04198, EC 1.17.1.8). Catalysed by 4-hydroxy-tetrahydrodipicolinate reductase: dapB (GYM62_01750). Alternatively: 2,3,4,5-Tetrahydrodipicolinate + NADP+ + H2O <=> (2S,4S)-4-Hydroxy-2,3,4,5-tetrahydrodipicolinate + NADPH + H+ (R04199, EC 1.17.1.8). Catalysed by 4-hydroxy-tetrahydrodipicolinate reductase: dapB.
Step 5: 2,3,4,5-Tetrahydrodipicolinate <=> LL-2,6-Diaminoheptanedioate. LL-2,6-Diaminoheptanedioate + 2-Oxoglutarate <=> 2,3,4,5-Tetrahydrodipicolinate + L-Glutamate + H2O (R07613, EC 2.6.1.83). Catalysed by LL-diaminopimelate aminotransferase: GYM62_08460.
Step 6: LL-2,6-Diaminoheptanedioate <=> meso-2,6-Diaminoheptanedioate (R02735, EC 5.1.1.7). Catalysed by diaminopimelate epimerase: GYM62_17290.
Step 7: meso-2,6-Diaminoheptanedioate => L-Lysine. meso-2,6-Diaminoheptanedioate <=> L-Lysine + CO2 (R00451, EC 4.1.1.20). Catalysed by diaminopimelate decarboxylase: lysA (GYM62_18395).

## Lysine biosynthesis, succinyl-DAP pathway, aspartate => lysine (module M00016, partly present)
Step 1: L-Aspartate => 4-Phospho-L-aspartate. Reaction R00480 (GYM62_18340, GYM62_20510, thrA), as in step 1 of module M00527.
Step 2: 4-Phospho-L-aspartate => L-Aspartate 4-semialdehyde. Reaction R02291 (GYM62_15280), as in step 2 of module M00527.
Step 3: L-Aspartate 4-semialdehyde => (2S,4S)-4-Hydroxy-2,3,4,5-tetrahydrodipicolinate. Reaction R10147 (GYM62_10055), as in step 3 of module M00527.
Step 4: (2S,4S)-4-Hydroxy-2,3,4,5-tetrahydrodipicolinate => 2,3,4,5-Tetrahydrodipicolinate. Reaction R04198 (dapB), as in step 4 of module M00527. Alternatively: Reaction R04199 (dapB), as in step 4 of module M00527.
Step 5: 2,3,4,5-Tetrahydrodipicolinate => N-Succinyl-2-L-amino-6-oxoheptanedioate. Succinyl-CoA + 2,3,4,5-Tetrahydrodipicolinate + H2O <=> CoA + N-Succinyl-2-L-amino-6-oxoheptanedioate (R04365, EC 2.3.1.117). Catalysed by 2,3,4,5-tetrahydropyridine-2,6-dicarboxylate N-succinyltransferase: GYM62_07320.
Step 6: N-Succinyl-2-L-amino-6-oxoheptanedioate <=> N-Succinyl-LL-2,6-diaminoheptanedioate. N-Succinyl-LL-2,6-diaminoheptanedioate + 2-Oxoglutarate <=> N-Succinyl-2-L-amino-6-oxoheptanedioate + L-Glutamate (R04475, EC 2.6.1.17). Catalysed by acetylornithine/N-succinyldiaminopimelate aminotransferase: GYM62_06950.
Step 7: N-Succinyl-LL-2,6-diaminoheptanedioate => LL-2,6-Diaminoheptanedioate. Reaction R02734. No gene is listed for this step.
Step 8: LL-2,6-Diaminoheptanedioate <=> meso-2,6-Diaminoheptanedioate. Reaction R02735 (GYM62_17290), as in step 6 of module M00527.
Step 9: meso-2,6-Diaminoheptanedioate => L-Lysine. Reaction R00451 (lysA), as in step 7 of module M00527.

## Further reactions
  meso-2,6-Diaminoheptanedioate => UDP-N-acetylmuramoyl-L-alanyl-gamma-D-glutamyl-meso-2,6-diaminopimelate. ATP + UDP-N-acetylmuramoyl-L-alanyl-D-glutamate + meso-2,6-Diaminoheptanedioate <=> ADP + Orthophosphate + UDP-N-acetylmuramoyl-L-alanyl-gamma-D-glutamyl-meso-2,6-diaminopimelate (R02788, EC 6.3.2.13). Catalysed by UDP-N-acetylmuramoyl-L-alanyl-D-glutamate--2,6-diaminopimelate ligase: GYM62_19985.
  UDP-N-acetylmuramoyl-L-alanyl-gamma-D-glutamyl-meso-2,6-diaminopimelate => UDP-N-acetylmuramoyl-L-alanyl-D-glutamyl-6-carboxy-L-lysyl-D-alanyl-D-alanine. ATP + UDP-N-acetylmuramoyl-L-alanyl-gamma-D-glutamyl-meso-2,6-diaminopimelate + D-Alanyl-D-alanine <=> ADP + Orthophosphate + UDP-N-acetylmuramoyl-L-alanyl-D-glutamyl-6-carboxy-L-lysyl-D-alanyl-D-alanine (R04617, EC 6.3.2.10). Catalysed by Alr-MurF fusion protein: GYM62_18880; UDP-N-acetylmuramoyl-tripeptide--D-alanyl-D-alanine ligase: GYM62_20360.
  L-Homoserine <=> L-Aspartate 4-semialdehyde. L-Homoserine + NAD+ <=> L-Aspartate 4-semialdehyde + NADH + H+ (R01773, EC 1.1.1.3). Catalysed by bifunctional aspartokinase / homoserine dehydrogenase 1: thrA.
  L-Homoserine <=> L-Aspartate 4-semialdehyde. L-Homoserine + NADP+ <=> L-Aspartate 4-semialdehyde + NADPH + H+ (R01775, EC 1.1.1.3). Catalysed by bifunctional aspartokinase / homoserine dehydrogenase 1: thrA.

## Modules complete in this genome
  Lysine biosynthesis, DAP aminotransferase pathway, aspartate => lysine (M00527)
